Organism: Chlamydomonas reinhardtii
Source: MapMan bin assignment (MapMan 3, JGI v5.5)

Subgroup 1 (1):
CHLRE_02g075700v5

MapMan bin: protein > synthesis > ribosomal protein > unknown > large subunit > L19;protein > synthesis > ribosomal protein > eukaryotic > 60S subunit
Parent bin: protein > synthesis > ribosomal protein > unknown > large subunit > L19;protein > synthesis > ribosomal protein > eukaryotic
Child terms with annotated genes: protein > synthesis > ribosomal protein > unknown > large subunit > L19;protein > synthesis > ribosomal protein > eukaryotic > 60S subunit > L19 (1)
